# Glycine, serine and threonine metabolism - Corynebacterium stationis
KEGG pathway csta00260
Organism: Corynebacterium stationis (Prokaryotes > Bacteria > Actinomycetota > Corynebacterium)
The steps and any description are KEGG's general ones. This genome's genes are matched to them by orthology.
Class: Metabolism > Amino acid metabolism

Serine is derived from 3-phospho-D-glycerate, an intermediate of glycolysis, and glycine is derived from serine. Threonine is an essential amino acid, which animals cannot synthesize. In bacteria and plants, threonine is derived from aspartate.

[Threonine biosynthesis, aspartate => homoserine => threonine (module M00018, complete in this genome)]
(1) L-Aspartate => 4-Phospho-L-aspartate. ATP + L-Aspartate <=> ADP + 4-Phospho-L-aspartate (R00480, EC 2.7.2.4). Catalysed by aspartate kinase: CSTAT_01505.
(2) 4-Phospho-L-aspartate => L-Aspartate 4-semialdehyde. L-Aspartate 4-semialdehyde + Orthophosphate + NADP+ <=> 4-Phospho-L-aspartate + NADPH + H+ (R02291, EC 1.2.1.11). Catalysed by aspartate-semialdehyde dehydrogenase: CSTAT_01510.
(3) L-Aspartate 4-semialdehyde <=> L-Homoserine. L-Homoserine + NAD+ <=> L-Aspartate 4-semialdehyde + NADH + H+ (R01773, EC 1.1.1.3). Catalysed by homoserine dehydrogenase: CSTAT_08080. Alternatively: L-Homoserine + NADP+ <=> L-Aspartate 4-semialdehyde + NADPH + H+ (R01775, EC 1.1.1.3). Catalysed by homoserine dehydrogenase: CSTAT_08080.
(4) L-Homoserine => O-Phospho-L-homoserine. ATP + L-Homoserine <=> ADP + O-Phospho-L-homoserine (R01771, EC 2.7.1.39). Catalysed by homoserine kinase: CSTAT_08075.
(5) O-Phospho-L-homoserine => L-Threonine. O-Phospho-L-homoserine + H2O <=> L-Threonine + Orthophosphate (R01466, EC 4.2.3.1). Catalysed by threonine synthase: CSTAT_04550.

[Glycine cleavage system (module M00621, complete in this genome)]
(1) Glycine + Lipoylprotein <=> [Protein]-S8-aminomethyldihydrolipoyllysine + CO2 (R03425, EC 1.4.4.2). Catalysed by glycine cleavage system P protein (glycine dehydrogenase): CSTAT_04625.
(2) [Protein]-S8-aminomethyldihydrolipoyllysine + Tetrahydrofolate <=> Dihydrolipoylprotein + 5,10-Methylenetetrahydrofolate + Ammonia (R04125, EC 2.1.2.10). Catalysed by glycine cleavage system T protein (aminomethyltransferase): CSTAT_04620.
(3) Dihydrolipoylprotein => Lipoylprotein. Dihydrolipoylprotein + NAD+ <=> Lipoylprotein + NADH + H+ (R03815, EC 1.8.1.4). Catalysed by dihydrolipoyl dehydrogenase: CSTAT_01800.
(4) From the substrate of step 2: Glycine + Tetrahydrofolate => Ammonia + 5,10-Methylenetetrahydrofolate. Glycine + Tetrahydrofolate + NAD+ <=> 5,10-Methylenetetrahydrofolate + Ammonia + CO2 + NADH + H+ (R01221, EC 1.4.1.27). Catalysed by glycine cleavage system P protein (glycine dehydrogenase): CSTAT_04625; dihydrolipoyl dehydrogenase: CSTAT_01800; glycine cleavage system T protein (aminomethyltransferase): CSTAT_04620; glycine cleavage system H protein: CSTAT_04605.

[Betaine degradation, bacteria, betaine => pyruvate (module M00975, partly present)]
(1) Betaine => N,N-Dimethylglycine. Reaction R13016. No gene is listed for this step.
(2) N,N-Dimethylglycine => Sarcosine. Reaction R01564 or R01565 or R13028. No gene is listed for this step.
(3) Sarcosine => Glycine. Sarcosine + H2O + Oxygen <=> Glycine + Formaldehyde + Hydrogen peroxide (R00610, EC 1.5.3.1). Catalysed by sarcosine oxidase: CSTAT_07520.
(4) Glycine <=> L-Serine. 5,10-Methylenetetrahydrofolate + Glycine + H2O <=> Tetrahydrofolate + L-Serine (R00945, EC 2.1.2.1). Catalysed by glycine hydroxymethyltransferase: CSTAT_08845.
(5) L-Serine => Pyruvate. L-Serine <=> Pyruvate + Ammonia (R00220, EC 4.3.1.17, 4.3.1.19). Catalysed by L-serine dehydratase: CSTAT_06155; threonine dehydratase: CSTAT_04965.

[Serine biosynthesis, glycerate-3P => serine (module M00020, partly present)]
(1) 3-Phospho-D-glycerate <=> 3-Phosphonooxypyruvate. 3-Phospho-D-glycerate + NAD+ <=> 3-Phosphonooxypyruvate + NADH + H+ (R01513, EC 1.1.1.95). Catalysed by D-3-phosphoglycerate dehydrogenase / 2-oxoglutarate reductase: CSTAT_07640.
(2) 3-Phosphonooxypyruvate <=> O-Phospho-L-serine. O-Phospho-L-serine + 2-Oxoglutarate <=> 3-Phosphonooxypyruvate + L-Glutamate (R04173, EC 2.6.1.52). Catalysed by phosphoserine aminotransferase: CSTAT_09475.
(3) O-Phospho-L-serine => L-Serine. Reaction R00582. No gene is listed for this step.

[Further reactions]
Betaine aldehyde => Betaine. Betaine aldehyde + NAD+ + H2O <=> Betaine + NADH + 2 H+ (R02565, EC 1.2.1.8). Catalysed by betaine-aldehyde dehydrogenase: CSTAT_03100.
Betaine aldehyde => Betaine. Betaine aldehyde + NADP+ + H2O <=> Betaine + NADPH + 2 H+ (R02566, EC 1.2.1.8). Catalysed by betaine-aldehyde dehydrogenase: CSTAT_03100.
L-Threonine <=> Glycine. L-Threonine <=> Glycine + Acetaldehyde (R00751, EC 4.1.2.48). Catalysed by threonine aldolase: CSTAT_00550.
Glycine <=> L-Allothreonine. L-Allothreonine <=> Glycine + Acetaldehyde (R06171, EC 4.1.2.48). Catalysed by threonine aldolase: CSTAT_00550.
L-Threonine => 2-Oxobutanoate. L-Threonine <=> 2-Oxobutanoate + Ammonia (R00996, EC 4.3.1.19). Catalysed by threonine dehydratase: CSTAT_04965.
L-Serine => L-Tryptophan. L-Serine + Indoleglycerol phosphate <=> L-Tryptophan + D-Glyceraldehyde 3-phosphate + H2O (R02722, EC 4.2.1.20). Catalysed by tryptophan synthase alpha chain: CSTAT_12980; tryptophan synthase beta chain: CSTAT_12975.
D-Glycerate => 2-Phospho-D-glycerate. D-Glycerate + ATP <=> 2-Phospho-D-glycerate + ADP (R08572, EC 2.7.1.165). Catalysed by glycerate 2-kinase: CSTAT_00865, CSTAT_05120.
2-Phospho-D-glycerate <=> 3-Phospho-D-glycerate (R01518, EC 5.4.2.11). Catalysed by 2,3-bisphosphoglycerate-dependent phosphoglycerate mutase: gpmA (CSTAT_01920).

[Compounds on the reference map, across all species]
CO2; Ammonia; Pyruvate; Glycine; Glyoxylate; L-Aspartate; L-Serine; L-Tryptophan; L-Cysteine; Tetrahydrofolate; 2-Oxobutanoate; Choline; 5,10-Methylenetetrahydrofolate; Hydroxypyruvate; L-Threonine; 3-Phospho-D-glycerate; Sarcosine; D-Glycerate; L-Homoserine; Creatine; 5-Aminolevulinate; L-Aspartate 4-semialdehyde; Methylglyoxal; Betaine aldehyde; Guanidinoacetate; 2-Phospho-D-glycerate; Betaine; D-Serine; 1,3-Diaminopropane; O-Phospho-L-serine; N,N-Dimethylglycine; O-Phospho-L-homoserine; [Protein]-S8-aminomethyldihydrolipoyllysine; Aminoacetone; Lipoylprotein; L-Cystathionine; Phosphatidylserine; Dihydrolipoylprotein; 4-Phospho-L-aspartate; (R)-1-Aminopropan-2-ol; 3-Phosphonooxypyruvate; L-2,4-Diaminobutanoate; L-2-Amino-3-oxobutanoic acid; L-Allothreonine; Ectoine; N(gamma)-Acetyldiaminobutyrate; 5-Hydroxyectoine; N(alpha)-Acetyl-L-2,4-diaminobutyrate; (2S,3S)-2-Acetamido-3-hydroxy-4-aminobutyrate; 4-Amino-L-allothreonine

[Modules complete in this genome]
Threonine biosynthesis, aspartate => homoserine => threonine (M00018)
Glycine cleavage system (M00621)

[Related pathways]
Glycolysis / Gluconeogenesis; Citrate cycle (TCA cycle); Purine metabolism; Alanine, aspartate and glutamate metabolism; Cysteine and methionine metabolism; Valine, leucine and isoleucine biosynthesis; Lysine biosynthesis; Arginine and proline metabolism; Cyanoamino acid metabolism; D-Amino acid metabolism; Glycerophospholipid metabolism; Pyruvate metabolism; Glyoxylate and dicarboxylate metabolism; Propanoate metabolism; Methane metabolism; Porphyrin metabolism; Sulfur metabolism
